Organism: Agrobacterium fabrum C58, genome GCF_000092025.1 (Alphaproteobacteria); 4 of 37 orthologous groups of one pathway present.

- MltE, Lytic murein transglycosylase or regulatory protein (may contain LysM/invasin domain), includes type III secretion system proteins IagB/IpgF/YsaH (COG0741): ATU_RS02815 (WP_035256241.1, 188 aa), ATU_RS05070 (WP_035256461.1, 690 aa), ATU_RS10315 (WP_010972064.1, 179 aa), ATU_RS10340 (WP_010972069.1, 358 aa), ATU_RS14250 (WP_010972751.1, 297 aa)
- SctG, Type III secretion system pilotin YscW/InvH/MxiM, SctG/YbaY family (COG3126): ATU_RS12005 (WP_006314962.1, 258 aa)
- SctN, Flagellar biosynthesis/Type III secretion system ATPase FliI/YscN/InvC/EscN, SctN family (COG1157): ATU_RS02745 (WP_010970975.1, 473 aa)
- SctQ, Flagellar biosynthesis/Type III secretion system protein FliN/YscQ/SpaO/HrcQ, SctQ family (COG1886): ATU_RS02770 (WP_006313027.1, 179 aa)
Not found in this genome: FlgN (COG3418), LcrH (COG6021), LcrQ (COG6030), SctA (COG6009), SctB (COG6010), SctD (COG6011), SctE (COG5613), SctF (COG6012), SctI (COG6013), SctJ (COG4669), SctK (COG6014), SctL (COG1317), SctO (COG6015), SctP (COG6016), SctR (COG4790), SctS (COG4794), SctT (COG4791), SctU (COG4792), SctV (COG4789), SctW (COG6017), SycN (COG6023), TyeA (COG6024), YlqH (COG2257), YopE (COG6025), YopH (COG5599), YopM (COG4886), YopP (COG6026), YopR (COG6028), YopT (COG6029), YscB (COG6020), YscE (COG6019), YscG (COG6018), YscX (COG6022)

Pathway or system: Type III secretion system.
